Organism: Paenacidovorax monticola KACC 19171, genome GCF_014489595.1 (Betaproteobacteria); 15 of 20 orthologous groups of one pathway present.

- PurF, Glutamine phosphoribosylpyrophosphate amidotransferase (COG0034; EC 2.4.2.14): H9L24_RS02575 (WP_187736863.1, 501 aa)
  5-phospho-beta-D-ribosylamine + L-glutamate + diphosphate = 5-phospho-alpha-D-ribose 1-diphosphate + L-glutamine + H2O
- PurN, Folate-dependent phosphoribosylglycinamide formyltransferase (COG0299; EC 2.1.2.2): H9L24_RS10350 (WP_187738065.1, 193 aa)
  N(1)-(5-phospho-beta-D-ribosyl)glycinamide + (6R)-10-formyltetrahydrofolate = N(2)-formyl-N(1)-(5-phospho-beta-D-ribosyl)glycinamide + (6S)-5,6,7,8-tetrahydrofolate + H(+)
- PurU, Formyltetrahydrofolate hydrolase (COG0788; EC 3.5.1.10): H9L24_RS13710 (WP_187735141.1, 282 aa)
  (6R)-10-formyltetrahydrofolate + H2O = (6S)-5,6,7,8-tetrahydrofolate + formate + H(+)
- PurL1, Phosphoribosylformylglycinamidine (FGAM) synthase, synthetase domain (COG0046; EC 6.3.5.3): H9L24_RS02720 (WP_187736880.1, 1340 aa)
  N(2)-formyl-N(1)-(5-phospho-beta-D-ribosyl)glycinamide + L-glutamine + ATP + H2O = 2-formamido-N(1)-(5-O-phospho-beta-D-ribosyl)acetamidine + L-glutamate + ADP + phosphate + H(+)
- PurL2, Phosphoribosylformylglycinamidine (FGAM) synthase, glutamine amidotransferase domain (COG0047; EC 6.3.5.3): H9L24_RS02720 (WP_187736880.1, 1340 aa)
  N(2)-formyl-N(1)-(5-phospho-beta-D-ribosyl)glycinamide + L-glutamine + ATP + H2O = 2-formamido-N(1)-(5-O-phospho-beta-D-ribosyl)acetamidine + L-glutamate + ADP + phosphate + H(+)
- PurM, Phosphoribosylaminoimidazole (AIR) synthetase (COG0150; EC 6.3.3.1): H9L24_RS21120 (WP_187736272.1, 348 aa)
  2-formamido-N(1)-(5-O-phospho-beta-D-ribosyl)acetamidine + ATP = 5-amino-1-(5-phospho-beta-D-ribosyl)imidazole + ADP + phosphate + H(+)
- PurK, Phosphoribosylaminoimidazole carboxylase (NCAIR synthetase) (COG0026; EC 6.3.4.18): H9L24_RS17120 (WP_187735662.1, 386 aa)
  5-amino-1-(5-phospho-beta-D-ribosyl)imidazole + hydrogencarbonate + ATP = 5-carboxyamino-1-(5-phospho-D-ribosyl)imidazole + ADP + phosphate + 2 H(+)
- PurE, Phosphoribosylcarboxyaminoimidazole (NCAIR) mutase (COG0041; EC 5.4.99.18): H9L24_RS17125 (WP_187735663.1, 165 aa)
  5-carboxyamino-1-(5-phospho-D-ribosyl)imidazole + H(+) = 5-amino-1-(5-phospho-D-ribosyl)imidazole-4-carboxylate
- PurC, Phosphoribosylaminoimidazole-succinocarboxamide (SAICAR) synthase (COG0152; EC 6.3.2.6): H9L24_RS17135 (WP_187735665.1, 306 aa)
  5-amino-1-(5-phospho-D-ribosyl)imidazole-4-carboxylate + L-aspartate + ATP = (2S)-2-[5-amino-1-(5-phospho-beta-D-ribosyl)imidazole-4-carboxamido]succinate + ADP + phosphate + 2 H(+)
- PurB, Adenylosuccinate lyase (COG0015; EC 4.3.2.2): H9L24_RS16635 (WP_187735588.1, 459 aa)
  (1) N(6)-(1,2-dicarboxyethyl)-AMP = fumarate + AMP. (2) (2S)-2-[5-amino-1-(5-phospho-beta-D-ribosyl)imidazole-4-carboxamido]succinate = 5-amino-1-(5-phospho-beta-D-ribosyl)imidazole-4-carboxamide + fumarate
- PurH, Phosphoribosylaminoimidazolecarboxamide formyltransferase (AICAR transformylase) (COG0138; EC 2.1.2.3): H9L24_RS11655 (WP_187734804.1, 532 aa)
  (6R)-10-formyltetrahydrofolate + 5-amino-1-(5-phospho-beta-D-ribosyl)imidazole-4-carboxamide = 5-formamido-1-(5-phospho-D-ribosyl)imidazole-4-carboxamide + (6S)-5,6,7,8-tetrahydrofolate
- PurA, Adenylosuccinate synthase (COG0104; EC 6.3.4.4): H9L24_RS07820 (WP_187737669.1, 458 aa)
  IMP + L-aspartate + GTP = N(6)-(1,2-dicarboxyethyl)-AMP + GDP + phosphate + 2 H(+)
- GuaB, IMP dehydrogenase/GMP reductase (COG0516; EC 1.1.1.205): H9L24_RS01975 (WP_187736769.1, 489 aa), H9L24_RS10085 (WP_187738021.1, 325 aa)
  IMP + NAD(+) + H2O = XMP + NADH + H(+)
- GuaA1, GMP synthase, glutamine amidotransferase domain (COG0518; EC 6.3.5.2): H9L24_RS01990 (WP_187736772.1, 539 aa), H9L24_RS13355 (WP_187735079.1, 242 aa)
  XMP + L-glutamine + ATP + H2O = GMP + L-glutamate + AMP + diphosphate + 2 H(+)
- GuaA2, GMP synthase, PP-ATPase domain/subunit (COG0519; EC 6.3.5.2): H9L24_RS01990 (WP_187736772.1, 539 aa)
  XMP + L-glutamine + ATP + H2O = GMP + L-glutamate + AMP + diphosphate + 2 H(+)
Not found in this genome: PurD (COG0151), PurT (COG0027), PurS (COG1828), PurP (COG1759), PurO (COG3363)

Pathway or system: Purine biosynthesis.
